MapMan bin: Cell wall organisation > cutin and suberin > cuticular lipid formation > monoacylglyceryl ester monomer biosynthesis > suberin sn-glycerol-3-phosphate acyltransferase
Species: Lupinus albus
Database: MapMan bin assignment (PLAZA 5.0)
Identifier: 21.9.1.5.2
Parent bin: Cell wall organisation > cutin and suberin > cuticular lipid formation > monoacylglyceryl ester monomer biosynthesis

Genes assigned to this bin (1):
- Lalb_Chr10g0104681
